# Epithelial cell signaling in Helicobacter pylori infection - Rhinolophus hipposideros (lesser horseshoe bat)
KEGG pathway rhii05120
Organism: Rhinolophus hipposideros (lesser horseshoe bat) (Eukaryotes > Animals > Mammals > Chiroptera)
Projected from a reference pathway through KEGG orthologs, so not all of it need apply to this organism.
Only part of this genome's gene assignments is listed here.
Class: Human Diseases > Infectious disease: bacterial

Two major virulence factors of H. pylori are the vacuolating cytotoxin (VacA) and the cag type-IV secretion system (T4SS) and its translocated effector protein, cytotoxin-associated antigen A (CagA). VacA binds to lipid rafts and glycosylphosphatidylinositol-anchored proteins (GPI-APs) of the target cell membrane. After insertion into the plasma membrane, VacA channels are endocytosed and eventually reach late endosomal compartments, increasing their permeability to anions with enhancement of the electrogenic vacuolar ATPase (v-ATPase) proton pump. In the presence of weak bases, osmotically active acidotropic ions will accumulate in the endosomes. This leads to water influx and vesicle swelling, an essential step in vacuole formation. In addition, it is reported that the VacA cleavage product binds to the tyrosine phosphatase receptor zeta (Ptprz) on epithelial cells and the induced signaling leads to the phosphorylation of the G protein-coupled receptor kinase-interactor 1 (Git1) and induces ulcerogenesis in mice. The other virulence factor cag T4SS mediates the translocation of the effector protein CagA, which is subsequently phosphorylated by a Src kinase. Phosphorylated CagA interacts with the protein tyrosine phosphatase SHP-2, thus stimulating its phosphatase activity. Activated SHP-2 is able to induce MAPK signalling through Ras/Raf-dependent and -independent mechanisms. Deregulation of this pathway by CagA may lead to abnormal proliferation and movement of gastric epithelial cells.

## Interactions and regulation (reference wiring, genes placed by orthology)
* LOC308498083 activates CXCR2/LOC308499015.
* CXCR2/LOC308499015 acts indirectly on ADAM10.
* MAP3K14 activates the complex of CHUK + IKBKG + IKBKB by phosphorylation.
* MAP2K4/LOC308490931 activates MAPK9/MAPK10/MAPK8 by phosphorylation.
* CHUK phosphorylates NFKBIA.
* NFKBIA dissociates from NFKB1/RELA.
* NFKB1/RELA induces expression of CCL5, LOC308490648/LOC308496109/LOC308496113 and LOC308498083.
* IKBKB phosphorylates NFKBIA.
* MAPK13/MAPK14/MAPK12 induces expression of LOC308498083 and LOC308490648/LOC308496109/LOC308496113.
* ATP6V1H group (ATP6V1H, ATP6V1B1, ATP6V1B2, ATP6V1C2, ATP6V1C1, ATP6V1D, ATP6V1E1, ATP6V1E2, ATP6V1G3, ATP6V1G2, ATP6V1G1, ATP6V0E1, ATP6V0E2, ATP6V0A1, ATP6V0A2, ATP6V0A4, TCIRG1, ATP6V0B, LOC308494973, LOC308506635) is linked to H+ (relation type not given).

## Genes
* PLCG1 (308490903): phosphatidylinositol phospholipase C, gamma-1 [K01116; EC 3.1.4.11]
* ATP6V1H (308506940): V-type H+-transporting ATPase subunit H [K02144]
* ATP6V1B1 (308505580): V-type H+-transporting ATPase subunit B [K02147]
* ATP6V1B2 (308509102): V-type H+-transporting ATPase subunit B [K02147]
* ATP6V1C2 (308506271): V-type H+-transporting ATPase subunit C [K02148]
* ATP6V1C1 (308506608): V-type H+-transporting ATPase subunit C [K02148]
* ATP6V1D (308498199): V-type H+-transporting ATPase subunit D [K02149]
* ATP6V1E1 (308502118): V-type H+-transporting ATPase subunit E [K02150]
* ATP6V1E2 (308505672): V-type H+-transporting ATPase subunit E [K02150]
* ATP6V1G3 (308493255): V-type H+-transporting ATPase subunit G [K02152]
* LOC308494973 (308494973): V-type H+-transporting ATPase subunit G [K02152]
* ATP6V1G2 (308495099): V-type H+-transporting ATPase subunit G [K02152]
* ATP6V1G1 (308504536): V-type H+-transporting ATPase subunit G [K02152]
* LOC308506635 (308506635): V-type H+-transporting ATPase subunit G [K02152]
* ATP6V0E1 (308491772): V-type H+-transporting ATPase subunit e [K02153]
* ATP6V0E2 (308492999): V-type H+-transporting ATPase subunit e [K02153]
* ATP6V0A1 (308488916): V-type H+-transporting ATPase subunit a [K02154]
* ATP6V0A2 (308492369): V-type H+-transporting ATPase subunit a [K02154]
* ATP6V0A4 (308492812): V-type H+-transporting ATPase subunit a [K02154]
* TCIRG1 (308503143): V-type H+-transporting ATPase subunit a [K02154]
* CASP3 (308496667): caspase 3 [K02187; EC 3.4.22.56]
* LOC308497428 (308497428): caspase 3 [K02187; EC 3.4.22.56]
* NFKB1 (308496654): nuclear factor NF-kappa-B p105 subunit [K02580]
* ATP6V0B (308501443): V-type H+-transporting ATPase 21kDa proteolipid subunit [K03661]
* LOC308499015 (308499015): C-X-C chemokine receptor type 1 [K04175]
* EGFR (308510177): epidermal growth factor receptor [K04361; EC 2.7.10.1]
* LOC308490717 (308490717): cell division control protein 42 [K04393]
* CDC42 (308501025): cell division control protein 42 [K04393]
* MAP2K4 (308488652): mitogen-activated protein kinase kinase 4 [K04430; EC 2.7.12.2]
* LOC308490931 (308490931): mitogen-activated protein kinase kinase 4 [K04430; EC 2.7.12.2]
* MAPK9 (308491899): mitogen-activated protein kinase 8/9/10 (c-Jun N-terminal kinase) [K04440; EC 2.7.11.24]
* MAPK10 (308493796): mitogen-activated protein kinase 8/9/10 (c-Jun N-terminal kinase) [K04440; EC 2.7.11.24]
* MAPK8 (308508380): mitogen-activated protein kinase 8/9/10 (c-Jun N-terminal kinase) [K04440; EC 2.7.11.24]
* MAPK13 (308495952): p38 MAP kinase [K04441; EC 2.7.11.24]
* MAPK14 (308495953): p38 MAP kinase [K04441; EC 2.7.11.24]
* MAPK12 (308501737): p38 MAP kinase [K04441; EC 2.7.11.24]
* MAP3K14 (308488453): mitogen-activated protein kinase kinase kinase 14 [K04466; EC 2.7.11.25]
* CHUK (308507894): inhibitor of nuclear factor kappa-B kinase subunit alpha [K04467; EC 2.7.11.10]
* NFKBIA (308497343): NF-kappa-B inhibitor alpha [K04734]
* RELA (308504232): transcription factor p65 [K04735]
* CXCR2 (308498893): C-X-C chemokine receptor type 2 [K05050]
* MET (308493087): proto-oncogene tyrosine-protein kinase Met [K05099; EC 2.7.10.1]
* LOC308490648 (308490648): C-X-C motif chemokine 1/2/3 [K05505]
* LOC308496109 (308496109): C-X-C motif chemokine 1/2/3 [K05505]
* LOC308496113 (308496113): C-X-C motif chemokine 1/2/3 [K05505]
* SRC (308490806): tyrosine-protein kinase Src [K05704; EC 2.7.10.2]
* GIT1 (308488547): G protein-coupled receptor kinase interactor 1 [K05737]
* LYN (308506919): tyrosine-protein kinase Lyn [K05854; EC 2.7.10.2]
* PLCG2 (308489768): phosphatidylinositol phospholipase C, gamma-2 [K05859; EC 3.1.4.11]
* F11R (308487689): junctional adhesion molecule 1 [K06089]
* ADAM10 (308498227): disintegrin and metalloproteinase domain-containing protein 10 [K06704; EC 3.4.24.81]
* JAM3 (308492564): junctional adhesion molecule 3 [K06785]
* LOC308489149 (308489149): junctional adhesion molecule 4 [K06786]
* IKBKB (308497013): inhibitor of nuclear factor kappa-B kinase subunit beta [K07209; EC 2.7.11.10]
* IKBKG (308495469): inhibitor of nuclear factor kappa-B kinase subunit gamma [K07210]
* PTPN11 (308492214): tyrosine-protein phosphatase non-receptor type 11 [K07293; EC 3.1.3.48]
* LOC308501149 (308501149): tyrosine-protein phosphatase non-receptor type 11 [K07293; EC 3.1.3.48]
* LOC308498083 (308498083): interleukin 8 [K10030]
* CCL5 (308489174): C-C motif chemokine 5 [K12499]
